Nitrogen metabolism - Anopheles stephensi (Asian malaria mosquito)
KEGG pathway aste00910
Organism: Anopheles stephensi (Asian malaria mosquito) (Eukaryotes > Animals > Insects > Diptera)
Genes are placed on KEGG's reference pathway by orthology. The organism may not use every step.
Class: Metabolism > Energy metabolism

The biological process of the nitrogen cycle is a complex interplay among different microorganisms catalyzing different reactions, where nitrogen is found in various oxidation states ranging from +5 in nitrate to -3 in ammonia. The core nitrogen cycle involves four reduction pathways and two oxidation pathways. Nitrogen fixation is the process of reducing atmospheric molecular nitrogen to ammonia, a biologically useful reduced form incorporated into amino acids and other vital compounds. The ability of fixing atmospheric nitrogen by the nitrogenase enzyme complex is present in restricted prokaryotes (diazotrophs). The other reduction pathways are assimilatory nitrate reduction and dissimilatory nitrate reduction both for conversion to ammonia, and denitrification. Denitrification is a respiration in which nitrate or nitrite is reduced as a terminal electron acceptor under low oxygen or anoxic conditions, producing gaseous nitrogen compounds (N2, NO and N2O) to the atmosphere. The two oxidation pathways are nitrification and anaerobic ammonium oxidation (anammox). Nitrification is the oxidation of ammonia (NH3) with oxygen into nitrite followed by the oxidation of nitrite into nitrate. The first step is performed by ammonia-oxidizing microorganisms (e.g., Nitrosomonas and Nitrosococcus) and the second step by nitrite-oxidizing microorganisms (e.g., Nitrobacter). Anammox is a biochemical process of oxidizing ammonium (NH4+) into dinitrogen gas (N2) using nitrite as an electron acceptor. It occurs in the anammoxosome, a membrane bound compartment inside the cytoplasm, of anammox bacteria (e.g., Planctomycetes).

Reactions:
* Ammonia => L-Glutamine. ATP + L-Glutamate + Ammonia <=> ADP + Orthophosphate + L-Glutamine (R00253, EC 6.3.1.2). Catalysed by glutamine synthetase: Gs2 (118502878), Gs1 (118508980).
* L-Glutamate <=> Ammonia. L-Glutamate + NAD+ + H2O <=> 2-Oxoglutarate + Ammonia + NADH + H+ (R00243, EC 1.4.1.3). Catalysed by glutamate dehydrogenase (NAD(P)+): bb8 (118507811), Gdh (118507907).
* L-Glutamate <=> Ammonia. L-Glutamate + NADP+ + H2O <=> 2-Oxoglutarate + Ammonia + NADPH + H+ (R00248, EC 1.4.1.3). Catalysed by glutamate dehydrogenase (NAD(P)+): bb8, Gdh.
* L-Glutamine => L-Glutamate. 2 L-Glutamate + NAD+ <=> L-Glutamine + 2-Oxoglutarate + NADH + H+ (R00093, EC 1.4.1.14). Catalysed by glutamate synthase (NADH): 118509523.
* CO2 => HCO3-. HCO3- + H+ <=> CO2 + H2O (R10092, EC 4.2.1.1). Catalysed by carbonic anhydrase: CAH9 (118502764), 118502876, 118502890, 118504099, 118509751, 118510675, CAH1 (118511808), CAH2 (118512141), 118512715; carbonic anhydrase: CAHbeta (118506260); carbonic anhydrase 4: 118502883.
